Succinyl-CoA degradation in Bipolaris sorokiniana ND90Pr

Class: Ketone metabolism. Proteins placed by automatic annotation (unreviewed entries).

Sub-pathway: acetoacetyl-CoA from succinyl-CoA
Step 1 of 1: 3-oxoacid CoA-transferase (EC 2.8.3.5). Genes: COCSADRAFT_85487 (M2SHW9), COCSADRAFT_197723 (M2SV95)
  a 3-oxo acid + succinyl-CoA = a 3-oxoacyl-CoA + succinate [RHEA:24564]
